Organism: Alpinimonas psychrophila. Proteins placed by automatic annotation (unreviewed entries).

Sub-pathway: NH(3) and pyruvate from L-alanine
Step 1 of 1: alanine dehydrogenase (EC 1.4.1.1). Genes: FB555_001187 (A0A7W3JTQ2)
  L-alanine + NAD(+) + H2O = pyruvate + NH4(+) + NADH + H(+) [RHEA:18405]

Pathway: L-alanine degradation via dehydrogenase pathway (amino-acid degradation) in Alpinimonas psychrophila.
